7,8-dihydroneopterin triphosphate biosynthesis in Brevibacterium ravenspurgense

Class: Cofactor biosynthesis. Proteins placed by automatic annotation (unreviewed entries).

Sub-pathway: 7,8-dihydroneopterin triphosphate from GTP
Step 1 of 1: GTP cyclohydrolase I (EC 3.5.4.16). Genes: folE (Bravens_01543, A0A150H905)
  GTP + H2O = 7,8-dihydroneopterin 3'-triphosphate + formate + H(+) [RHEA:17473]
